A KEGG organism pathway
Organism: Bulleidia sp. zg-1006 (Prokaryotes > Bacteria > other Bacillota > Bulleidia)
Projected from a reference pathway through KEGG orthologs, so not all of it need apply to this organism.

Reactions:
- L-Serine => Pyruvate. L-Serine <=> Pyruvate + Ammonia (R00220, EC 4.3.1.17). Catalysed by L-serine dehydratase: JOS54_03345.
- L-Threonine <=> Glycine. L-Threonine <=> Glycine + Acetaldehyde (R00751, EC 4.1.2.48). Catalysed by threonine aldolase: JOS54_01410.
- Glycine <=> L-Allothreonine. L-Allothreonine <=> Glycine + Acetaldehyde (R06171, EC 4.1.2.48). Catalysed by threonine aldolase: JOS54_01410.
- 2-Phospho-D-glycerate <=> 3-Phospho-D-glycerate (R01518, EC 5.4.2.11). Catalysed by 2,3-bisphosphoglycerate-dependent phosphoglycerate mutase: gpmA (JOS54_00695).

Name of this pathway: Glycine, serine and threonine metabolism - Bulleidia sp. zg-1006
KEGG pathway bull00260
Class: Metabolism > Amino acid metabolism

Serine is derived from 3-phospho-D-glycerate, an intermediate of glycolysis, and glycine is derived from serine. Threonine is an essential amino acid, which animals cannot synthesize. In bacteria and plants, threonine is derived from aspartate.
